Target: Vps39
Organism: Mus musculus (translated from human by orthology)
Identifier: Q8R5L3
Protein name: Vam6/Vps39-like protein

Regulation collected from pathway and interaction resources:
1. Acvr1 (Activin receptor type-1) activates Vps39 [SIGNOR; PMID 12941698]
2. Tgfbr1 (TGF-beta receptor type-1) activates Vps39 [NetPath, SIGNOR, SPIKE; PMID 12941698]
3. Tgfbr2 (TGF-beta receptor type-2) activates Vps39 [NetPath, SIGNOR, SPIKE; PMID 12941698]
4. Binding partners, no direction known: Plekhm1 [HINT, IntAct; PMID 28325809, 33452816]; Rab7a [HINT, KEGG; PMID 25445562, 33947832]; Vps39 [HINT, HPRD, Lit-BM-17, NetPath; PMID 11448994, 32724865, 12941698]